Organism: Rhodoblastus acidophilus. Proteins placed by automatic annotation (unreviewed entries).

Member: preQ1 synthase (EC 1.7.1.13). Genes: queF (SAMN06265338_104281, A0A212RIL4)
  7-aminomethyl-7-carbaguanine + 2 NADP(+) = 7-cyano-7-carbaguanine + 2 NADPH + 3 H(+) [RHEA:13409]
Member: tRNA-guanosine(34) preQ1 transglycosylase (EC 2.4.2.29). Genes: tgt (SAMN06265338_104108, A0A212RG65)
  7-aminomethyl-7-carbaguanine + guanosine(34) in tRNA = 7-aminomethyl-7-carbaguanosine(34) in tRNA + guanine [RHEA:24104]
Member: S-adenosylmethionine:tRNA ribosyltransferase-isomerase (EC 2.4.99.17). Genes: queA (SAMN06265338_103177, A0A212RAW4)
  7-aminomethyl-7-carbaguanosine(34) in tRNA + S-adenosyl-L-methionine = epoxyqueuosine(34) in tRNA + adenine + L-methionine + 2 H(+) [RHEA:32155]

Pathway: tRNA-queuosine biosynthesis (trna modification) in Rhodoblastus acidophilus.
